Histidine metabolism in Dorea longicatena ERR1022428
Subsystem of AGORA2 Dorea longicatena ERR1022428, a genome-scale metabolic model of Dorea longicatena ERR1022428, version 2.01. It holds 11 reactions and 11 genes.

reaction | equation | compartment | EC | gene rule | PMID
ATP phosphoribosyltransferase | ATP + 5-Phospho-alpha-D-ribose 1-diphosphate → Diphosphate + 1-(5-Phosphoribosyl)-ATP | cytosol | 2.4.2.17 | ERR1022428.contigs.RAST.CDS.3195 or (ERR1022428.contigs.RAST.CDS.3194 and unknown gene) | -
phosphoribosyl-ATP pyrophosphatase | H2O + 1-(5-Phosphoribosyl)-ATP → H+ + Diphosphate + 1-(5-Phosphoribosyl)-AMP | cytosol | 3.6.1.31 | ERR1022428.contigs.RAST.CDS.3198 and ERR1022428.contigs.RAST.CDS.3198 | -
phosphoribosyl-AMP cyclohydrolase | H2O + 1-(5-Phosphoribosyl)-AMP → 1-(5-Phosphoribosyl)-5-[(5-phosphoribosylamino)methylideneamino]imidazole-4-carboxamide | cytosol | 3.5.4.19 | ERR1022428.contigs.RAST.CDS.3198 and ERR1022428.contigs.RAST.CDS.3198 | -
1-(5-phosphoribosyl)-5-[(5-phosphoribosylamino)methylideneamino)imidazole-4-carboxamide isomerase | 1-(5-Phosphoribosyl)-5-[(5-phosphoribosylamino)methylideneamino]imidazole-4-carboxamide ⇌ 5-[(5-phospho-1-deoxyribulos-1-ylamino)methylideneamino]-1-(5-phosphoribosyl)imidazole-4-carboxamide | cytosol | 5.3.1.16 | ERR1022428.contigs.RAST.CDS.3198 or ERR1022428.contigs.RAST.CDS.1442 | -
Imidazole-glycerol-3-phosphate synthase | L-glutamine + 5-[(5-phospho-1-deoxyribulos-1-ylamino)methylideneamino]-1-(5-phosphoribosyl)imidazole-4-carboxamide → 5-Amino-1-(5-Phospho-D-ribosyl)imidazole-4-carboxamide + D-erythro-1-(Imidazol-4-yl)glycerol 3-phosphate + L-glutamate + H+ | cytosol | 2.4.2.- | ERR1022428.contigs.RAST.CDS.2260 and ERR1022428.contigs.RAST.CDS.2259 | -
imidazoleglycerol-phosphate dehydratase | D-erythro-1-(Imidazol-4-yl)glycerol 3-phosphate → H2O + 3-(Imidazol-4-yl)-2-oxopropyl phosphate | cytosol | 4.2.1.19 | ERR1022428.contigs.RAST.CDS.3197 | -
Histidinol-phosphate aminotransferase (EC 2.6.1.9) | 2-Oxoglutarate + L-Histidinol phosphate ⇌ L-glutamate + 3-(Imidazol-4-yl)-2-oxopropyl phosphate | cytosol | 2.6.1.9 | unknown gene and ERR1022428.contigs.RAST.CDS.269 | -
histidinol-phosphatase | H2O + L-Histidinol phosphate → L-Histidinol + phosphate | cytosol | 3.1.3.15 | ERR1022428.contigs.RAST.CDS.3113 | -
L-histidinol:NAD+ oxidoreductase | L-Histidinol + NAD+ ⇌ H+ + L-Histidinal + NADH | cytosol | - | ERR1022428.contigs.RAST.CDS.3196 | -
L-histidinal:NAD+ oxidoreductase | H2O + L-Histidinal + NAD+ → 2 H+ + L-histidine + NADH | cytosol | - | ERR1022428.contigs.RAST.CDS.3196 | -
Imidazole Acetaldeyde Dehydrogenase | H2O + imidazole-4-acetaldehyde + NAD+ → 2 H+ + imidazol-4-ylacetate + NADH | cytosol | 1.2.1.3 | ERR1022428.contigs.RAST.CDS.842 | -

Genes: ERR1022428.contigs.RAST.CDS.3195, ERR1022428.contigs.RAST.CDS.3194, ERR1022428.contigs.RAST.CDS.3196, ERR1022428.contigs.RAST.CDS.3113, ERR1022428.contigs.RAST.CDS.269, ERR1022428.contigs.RAST.CDS.2260, ERR1022428.contigs.RAST.CDS.2259, ERR1022428.contigs.RAST.CDS.3197, ERR1022428.contigs.RAST.CDS.842, ERR1022428.contigs.RAST.CDS.3198, ERR1022428.contigs.RAST.CDS.1442